Fatty acid biosynthesis - Streptomyces coelicolor
KEGG pathway sco00061
Organism: Streptomyces coelicolor (Prokaryotes > Bacteria > Actinomycetota > Streptomyces)
Derived from the reference map by orthology, which does not show that the pathway is active here.
Class: Metabolism > Lipid metabolism

Fatty acid biosynthesis, initiation (module M00082, partly present):
1) Acetyl-CoA <=> Malonyl-CoA. ATP + Acetyl-CoA + HCO3- <=> ADP + Orthophosphate + Malonyl-CoA (R00742, EC 6.4.1.2). Catalysed by acetyl-CoA/propionyl-CoA/long-chain acyl-CoA carboxylase, biotin carboxylase, biotin carboxyl carrier protein: SCK13.13c (SCO4921), SCAH10.36c (SCO6271).
2) Malonyl-CoA => Malonyl-[acyl-carrier protein]. Malonyl-CoA + Acyl-carrier protein <=> CoA + Malonyl-[acyl-carrier protein] (R01626, EC 2.3.1.39). Catalysed by [acyl-carrier-protein] S-malonyltransferase: SC4A7.15 (SCO2387).
3) From the substrate of step 1: Acetyl-CoA => Acetyl-[acyl-carrier protein]. Reaction R01624. No gene is listed for this step.
4) Acetyl-[acyl-carrier protein] + Malonyl-[acyl-carrier protein] => Acetoacetyl-[acp]. Acetyl-[acyl-carrier protein] + Malonyl-[acyl-carrier protein] <=> Acetoacetyl-[acp] + CO2 + Acyl-carrier protein (R04355, EC 2.3.1.179). Catalysed by 3-oxoacyl-[acyl-carrier-protein] synthase II: SCF11.28c (SCO0548), SC4A7.18 (SCO2390), SCE29.17c (SCO3248).
  Alternative to steps 3-4: Acetyl-CoA + Malonyl-[acyl-carrier protein] => Acetoacetyl-[acp]. Acetyl-CoA + Malonyl-[acyl-carrier protein] <=> Acetoacetyl-[acp] + CoA + CO2 (R10707, EC 2.3.1.180). Catalysed by 3-oxoacyl-[acyl-carrier-protein] synthase III: fabH3 (SCO1271), SC4A7.16 (SCO2388), SCE29.15c (SCO3246), SC4B5.14 (SCO6564), mmyC (SCP1.233B).

Further reactions:
  Acetoacetyl-[acp] <=> (3R)-3-Hydroxybutanoyl-[acyl-carrier protein]. (3R)-3-Hydroxybutanoyl-[acyl-carrier protein] + NADP+ <=> Acetoacetyl-[acp] + NADPH + H+ (R04533, EC 1.1.1.100). Catalysed by 3-oxoacyl-[acyl-carrier protein] reductase: SCF12.09 (SCO0330), fabG3 (SCO1346), SCI28.09c (SCO1815), SCI8.16 (SCO1831), SCE134.03c (SCO3502), SCD35.08c (SCO4501), SCD31.06 (SCO4681), SCAH10.14c (SCO6249), SCAH10.29 (SCO6264), SC5H1.26 (SCO7266), SC8E7.07 (SCO7810).
  Butyryl-[acp] + Malonyl-[acyl-carrier protein] => 3-Oxohexanoyl-[acp]. Butyryl-[acp] + Malonyl-[acyl-carrier protein] <=> 3-Oxohexanoyl-[acp] + CO2 + Acyl-carrier protein (R04952, EC 2.3.1.179). Catalysed by 3-oxoacyl-[acyl-carrier-protein] synthase II: SCF11.28c, SC4A7.18, SCE29.17c.
  3-Oxohexanoyl-[acp] <=> (3R)-3-Hydroxyhexanoyl-[acyl-carrier protein]. (3R)-3-Hydroxyhexanoyl-[acyl-carrier protein] + NADP+ <=> 3-Oxohexanoyl-[acp] + NADPH + H+ (R04953, EC 1.1.1.100). Catalysed by 3-oxoacyl-[acyl-carrier protein] reductase: SCF12.09, fabG3, SCI28.09c, SCI8.16, SCE134.03c, SCD35.08c, SCD31.06, SCAH10.14c, SCAH10.29, SC5H1.26, SC8E7.07.
  Hexanoyl-[acp] + Malonyl-[acyl-carrier protein] => 3-Oxooctanoyl-[acp]. Hexanoyl-[acp] + Malonyl-[acyl-carrier protein] <=> 3-Oxooctanoyl-[acp] + CO2 + Acyl-carrier protein (R04957, EC 2.3.1.179). Catalysed by 3-oxoacyl-[acyl-carrier-protein] synthase II: SCF11.28c, SC4A7.18, SCE29.17c.
  3-Oxooctanoyl-[acp] <=> (3R)-3-Hydroxyoctanoyl-[acyl-carrier protein]. (3R)-3-Hydroxyoctanoyl-[acyl-carrier protein] + NADP+ <=> 3-Oxooctanoyl-[acp] + NADPH + H+ (R04536, EC 1.1.1.100). Catalysed by 3-oxoacyl-[acyl-carrier protein] reductase: SCF12.09, fabG3, SCI28.09c, SCI8.16, SCE134.03c, SCD35.08c, SCD31.06, SCAH10.14c, SCAH10.29, SC5H1.26, SC8E7.07.
  Octanoyl-[acp] + Malonyl-[acyl-carrier protein] => 3-Oxodecanoyl-[acp]. Octanoyl-[acp] + Malonyl-[acyl-carrier protein] <=> 3-Oxodecanoyl-[acp] + CO2 + Acyl-carrier protein (R04960, EC 2.3.1.179). Catalysed by 3-oxoacyl-[acyl-carrier-protein] synthase II: SCF11.28c, SC4A7.18, SCE29.17c.
  3-Oxodecanoyl-[acp] <=> (3R)-3-Hydroxydecanoyl-[acyl-carrier protein]. (3R)-3-Hydroxydecanoyl-[acyl-carrier protein] + NADP+ <=> 3-Oxodecanoyl-[acp] + NADPH (R04534, EC 1.1.1.100). Catalysed by 3-oxoacyl-[acyl-carrier protein] reductase: SCF12.09, fabG3, SCI28.09c, SCI8.16, SCE134.03c, SCD35.08c, SCD31.06, SCAH10.14c, SCAH10.29, SC5H1.26, SC8E7.07.
  Decanoyl-[acp] + Malonyl-[acyl-carrier protein] => 3-Oxododecanoyl-[acp]. Decanoyl-[acp] + Malonyl-[acyl-carrier protein] <=> 3-Oxododecanoyl-[acp] + CO2 + Acyl-carrier protein (R04963, EC 2.3.1.179). Catalysed by 3-oxoacyl-[acyl-carrier-protein] synthase II: SCF11.28c, SC4A7.18, SCE29.17c.
  3-Oxododecanoyl-[acp] <=> (3R)-3-Hydroxydodecanoyl-[acyl-carrier protein]. (3R)-3-Hydroxydodecanoyl-[acyl-carrier protein] + NADP+ <=> 3-Oxododecanoyl-[acp] + NADPH + H+ (R04964, EC 1.1.1.100). Catalysed by 3-oxoacyl-[acyl-carrier protein] reductase: SCF12.09, fabG3, SCI28.09c, SCI8.16, SCE134.03c, SCD35.08c, SCD31.06, SCAH10.14c, SCAH10.29, SC5H1.26, SC8E7.07.
  Dodecanoyl-[acyl-carrier protein] + Malonyl-[acyl-carrier protein] => 3-Oxotetradecanoyl-[acp]. Dodecanoyl-[acyl-carrier protein] + Malonyl-[acyl-carrier protein] <=> 3-Oxotetradecanoyl-[acp] + CO2 + Acyl-carrier protein (R04726, EC 2.3.1.179). Catalysed by 3-oxoacyl-[acyl-carrier-protein] synthase II: SCF11.28c, SC4A7.18, SCE29.17c.
  3-Oxotetradecanoyl-[acp] <=> (3R)-3-Hydroxytetradecanoyl-[acyl-carrier protein]. (3R)-3-Hydroxytetradecanoyl-[acyl-carrier protein] + NADP+ <=> 3-Oxotetradecanoyl-[acp] + NADPH + H+ (R04566, EC 1.1.1.100). Catalysed by 3-oxoacyl-[acyl-carrier protein] reductase: SCF12.09, fabG3, SCI28.09c, SCI8.16, SCE134.03c, SCD35.08c, SCD31.06, SCAH10.14c, SCAH10.29, SC5H1.26, SC8E7.07.
  Tetradecanoyl-[acp] + Malonyl-[acyl-carrier protein] => 3-Oxohexadecanoyl-[acp]. Tetradecanoyl-[acp] + Malonyl-[acyl-carrier protein] <=> 3-Oxohexadecanoyl-[acp] + CO2 + Acyl-carrier protein (R04968, EC 2.3.1.179). Catalysed by 3-oxoacyl-[acyl-carrier-protein] synthase II: SCF11.28c, SC4A7.18, SCE29.17c.
  3-Oxohexadecanoyl-[acp] <=> (3R)-3-Hydroxypalmitoyl-[acyl-carrier protein]. (3R)-3-Hydroxypalmitoyl-[acyl-carrier protein] + NADP+ <=> 3-Oxohexadecanoyl-[acp] + NADPH + H+ (R04543, EC 1.1.1.100). Catalysed by 3-oxoacyl-[acyl-carrier protein] reductase: SCF12.09, fabG3, SCI28.09c, SCI8.16, SCE134.03c, SCD35.08c, SCD31.06, SCAH10.14c, SCAH10.29, SC5H1.26, SC8E7.07.
  Hexadecanoic acid => Palmitoyl-CoA. ATP + Hexadecanoic acid + CoA <=> AMP + Palmitoyl-CoA + Diphosphate (R01280, EC 6.2.1.3). Catalysed by long-chain-fatty-acid---CoA ligase: 2SCG61.12c (SCO1330), SC6G10.04 (SCO2131), SCC77.28c (SCO2561), SCC46.05c (SCO2720), SCD35.10 (SCO4503), SC4B5.02c (SCO6552), SC6F7.21 (SCO6968), SC4G10.08c (SCO7329).
  Acyl-[acyl-carrier protein] + Malonyl-[acyl-carrier protein] => 3-Oxoacyl-[acyl-carrier protein]. Acyl-[acyl-carrier protein] + Malonyl-[acyl-carrier protein] <=> 3-Oxoacyl-[acyl-carrier protein] + CO2 + Acyl-carrier protein (R02768, EC 2.3.1.179). Catalysed by 3-oxoacyl-[acyl-carrier-protein] synthase II: SCF11.28c, SC4A7.18, SCE29.17c.
  3-Oxoacyl-[acyl-carrier protein] <=> (3R)-3-Hydroxyacyl-[acyl-carrier protein]. (3R)-3-Hydroxyacyl-[acyl-carrier protein] + NADP+ <=> 3-Oxoacyl-[acyl-carrier protein] + NADPH + H+ (R02767, EC 1.1.1.100). Catalysed by 3-oxoacyl-[acyl-carrier protein] reductase: SCF12.09, fabG3, SCI28.09c, SCI8.16, SCE134.03c, SCD35.08c, SCD31.06, SCAH10.14c, SCAH10.29, SC5H1.26, SC8E7.07.
  Hexadecanoyl-[acp] + Malonyl-[acyl-carrier protein] => 3-Oxostearoyl-[acp]. Hexadecanoyl-[acp] + Malonyl-[acyl-carrier protein] <=> 3-Oxostearoyl-[acp] + Acyl-carrier protein + CO2 (R07762, EC 2.3.1.179). Catalysed by 3-oxoacyl-[acyl-carrier-protein] synthase II: SCF11.28c, SC4A7.18, SCE29.17c.
  3-Oxostearoyl-[acp] <=> (3R)-3-Hydroxyoctadecanoyl-[acyl-carrier protein]. 3-Oxostearoyl-[acp] + NADPH + H+ <=> (3R)-3-Hydroxyoctadecanoyl-[acyl-carrier protein] + NADP+ (R07763, EC 1.1.1.100). Catalysed by 3-oxoacyl-[acyl-carrier protein] reductase: SCF12.09, fabG3, SCI28.09c, SCI8.16, SCE134.03c, SCD35.08c, SCD31.06, SCAH10.14c, SCAH10.29, SC5H1.26, SC8E7.07.
  Octadecanoyl-[acyl-carrier protein] => Oleoyl-[acyl-carrier protein]. Octadecanoyl-[acyl-carrier protein] + 2 Reduced ferredoxin + Oxygen + 2 H+ <=> Oleoyl-[acyl-carrier protein] + 2 Oxidized ferredoxin + 2 H2O (R03370, EC 1.14.19.2). Catalysed by acyl-[acyl-carrier protein] desaturase: SC4C6.27c (SCO6717).
  Hexadecanoyl-[acp] => Hexadecenoyl-[acyl-carrier protein]. Hexadecanoyl-[acp] + 2 Reduced ferredoxin + Oxygen + 2 H+ <=> Hexadecenoyl-[acyl-carrier protein] + 2 Oxidized ferredoxin + 2 H2O (R08161, EC 1.14.19.2). Catalysed by acyl-[acyl-carrier protein] desaturase: SC4C6.27c.
  Long-chain fatty acid => Long-chain acyl-CoA. ATP + Long-chain fatty acid + CoA <=> AMP + Diphosphate + Long-chain acyl-CoA (R00390, EC 6.2.1.3). Catalysed by long-chain-fatty-acid---CoA ligase: 2SCG61.12c, SC6G10.04, SCC77.28c, SCC46.05c, SCD35.10, SC4B5.02c, SC6F7.21, SC4G10.08c.

Other genes on the map:
  SCF11.29c (SCO0549): putative acyl carrier protein [K02078]
  2SCG18.14c (SCO1267): putative acyl carrier protein [K02078]
  SC4A7.17 (SCO2389): acyl carrier protein [K02078]
  SCE29.18c (SCO3249): putative acyl carrier protein [K02078]

Modules complete in this genome:
  beta-Oxidation, acyl-CoA synthesis (M00086)
